A KEGG organism pathway
Organism: Mesorhizobium jarvisii (Prokaryotes > Bacteria > Alphaproteobacteria > Mesorhizobium)
Genes are placed on KEGG's reference pathway by orthology. The organism may not use every step.

## Reaction sequence 1
Step 1: L-Glutamate => N-Acetyl-L-glutamate. Acetyl-CoA + L-Glutamate <=> CoA + N-Acetyl-L-glutamate (R00259, EC 2.3.1.1). Catalysed by glutamate N-acetyltransferase / amino-acid N-acetyltransferase: argJ (EB229_08360).
Step 2: N-Acetyl-L-glutamate => N-Acetyl-L-glutamate 5-phosphate. ATP + N-Acetyl-L-glutamate <=> ADP + N-Acetyl-L-glutamate 5-phosphate (R02649, EC 2.7.2.8). Catalysed by acetylglutamate kinase: argB (EB229_03190).
Step 3: N-Acetyl-L-glutamate 5-phosphate => N-Acetyl-L-glutamate 5-semialdehyde. N-Acetyl-L-glutamate 5-semialdehyde + Orthophosphate + NADP+ <=> N-Acetyl-L-glutamate 5-phosphate + NADPH + H+ (R03443, EC 1.2.1.38). Catalysed by N-acetyl-gamma-glutamyl-phosphate reductase: argC (EB229_25425).
Step 4: N-Acetyl-L-glutamate 5-semialdehyde => N-Acetylornithine. N-Acetylornithine + 2-Oxoglutarate <=> N-Acetyl-L-glutamate 5-semialdehyde + L-Glutamate (R02283, EC 2.6.1.11). Catalysed by acetylornithine/N-succinyldiaminopimelate aminotransferase: EB229_34160.
Step 5: N-Acetylornithine => L-Ornithine. N-Acetylornithine + H2O <=> Acetate + L-Ornithine (R00669, EC 3.5.1.16). Catalysed by acetylornithine deacetylase: argE (EB229_13440), EB229_30360. Alternatively: N-Acetylornithine + L-Glutamate <=> L-Ornithine + N-Acetyl-L-glutamate (R02282, EC 2.3.1.35). Catalysed by glutamate N-acetyltransferase / amino-acid N-acetyltransferase: argJ.

## Reaction sequence 2
Step 1: Carbamoyl phosphate + L-Ornithine => L-Citrulline. Carbamoyl phosphate + L-Ornithine <=> Orthophosphate + L-Citrulline (R01398, EC 2.1.3.3). Catalysed by ornithine carbamoyltransferase: argF (EB229_15200), argF (EB229_34155).
Step 2: L-Citrulline + L-Aspartate => N-(L-Arginino)succinate. ATP + L-Citrulline + L-Aspartate <=> AMP + Diphosphate + N-(L-Arginino)succinate (R01954, EC 6.3.4.5). Catalysed by argininosuccinate synthase: EB229_04970.
Step 3: N-(L-Arginino)succinate => L-Arginine + Fumarate. N-(L-Arginino)succinate <=> Fumarate + L-Arginine (R01086, EC 4.3.2.1). Catalysed by argininosuccinate lyase: argH (EB229_08170).

## Reaction sequence 3 (genes listed for only part of it)
Step 1: Ammonia => L-Glutamine. ATP + L-Glutamate + Ammonia <=> ADP + Orthophosphate + L-Glutamine (R00253, EC 6.3.1.2). Catalysed by glutamine synthetase: EB229_01775, EB229_05655, EB229_09720, EB229_13010, glnA (EB229_23500), EB229_23515, glnT (EB229_29695), EB229_29955.
Step 2: L-Glutamine => Carbamoyl phosphate. 2 ATP + L-Glutamine + HCO3- + H2O <=> 2 ADP + Orthophosphate + L-Glutamate + Carbamoyl phosphate (R00575, EC 6.3.5.5). Catalysed by carbamoyl-phosphate synthase large subunit: EB229_11965; carbamoyl-phosphate synthase small subunit: EB229_12060.
Step 3: Carbamoyl phosphate => L-Citrulline. Reaction R01398 (argF), as in step 1 of reaction sequence 2.
Step 4: L-Citrulline => N-(L-Arginino)succinate. Reaction R01954 (EB229_04970), as in step 2 of reaction sequence 2.
Step 5: N-(L-Arginino)succinate => L-Arginine. Reaction R01086 (argH), as in step 3 of reaction sequence 2.
Step 6: L-Arginine => CO2 + Ammonia. Reaction R13308. No gene is listed for this step.

## Further reactions
- N-Acetyl-L-citrulline => L-Citrulline. N-Acetyl-L-citrulline + H2O <=> Acetate + L-Citrulline (R09107, EC 3.5.1.16). Catalysed by acetylornithine deacetylase: argE, EB229_30360.
- L-Arginine => L-Ornithine + Urea. L-Arginine + H2O <=> L-Ornithine + Urea (R00551, EC 3.5.3.1). Catalysed by arginase: EB229_02335, rocF (EB229_14095), EB229_26960.
- L-Glutamate <=> Ammonia. L-Glutamate + NAD+ + H2O <=> 2-Oxoglutarate + Ammonia + NADH + H+ (R00243, EC 1.4.1.2). Catalysed by glutamate dehydrogenase: EB229_05940.
- Ammonia <=> Carbamoyl phosphate. ATP + Ammonia + HCO3- <=> ADP + Carbamoyl phosphate + H2O (R00150, EC 2.7.2.2). Catalysed by carbamate kinase: arcC (EB229_15195), EB229_22215.
- L-Arginine <=> L-Citrulline. L-Arginine + H2O <=> L-Citrulline + Ammonia (R00552, EC 3.5.3.6). Catalysed by arginine deiminase: EB229_15205.
- L-Glutamine => Ammonia. L-Glutamine + H2O <=> L-Glutamate + Ammonia (R00256, EC 3.5.1.2, 6.3.5.5). Catalysed by glutaminase: EB229_24025; carbamoyl-phosphate synthase large subunit: EB229_11965; carbamoyl-phosphate synthase small subunit: EB229_12060; phosphoribosylformylglycinamidine synthase subunit PurQ / glutaminase: purQ (EB229_24615).
- Urea => Ammonia + HCO3-. Urea + 2 H2O <=> HCO3- + 2 Ammonia (R13420, EC 3.5.1.5). Catalysed by urease subunit alpha: ureC (EB229_02750); urease subunit beta: EB229_02735; urease subunit gamma: EB229_02720.
- 2-Oxoglutarate => L-Glutamate. L-Aspartate + 2-Oxoglutarate <=> Oxaloacetate + L-Glutamate (R00355, EC 2.6.1.1). Catalysed by aspartate aminotransferase: EB229_11880, EB229_33295; aspartate aminotransferase: EB229_23225.

Name of this pathway: Arginine biosynthesis - Mesorhizobium jarvisii
KEGG pathway mjr00220
Class: Metabolism > Amino acid metabolism

## Modules complete in this genome
- Ornithine biosynthesis, glutamate => ornithine (M00028)
- Arginine biosynthesis, ornithine => arginine (M00844)
